A KEGG organism pathway
Organism: Leptopilina boulardi (Eukaryotes > Animals > Insects > Hymenoptera)
The steps and any description are KEGG's general ones. This genome's genes are matched to them by orthology.
Only part of this genome's gene assignments is listed here.

Genes:
- Ef-1a-f1 (127277474): elongation factor 1-alpha [K03231]
- Nmd3 (127285997): 60S ribosomal export protein NMD3 [K07562]
- Ran (127276678): GTP-binding nuclear protein Ran [K07936]
- Mgtor (127290232): nucleoprotein TPR [K09291]
- lwr (127291042): ubiquitin-conjugating enzyme E2 I [K10577]
- 127285069: small ubiquitin-related modifier-like [K12160]
- Hel25E (127287194): ATP-dependent RNA helicase UAP56/SUB2 [K12812; EC 5.6.2.7]
- tsu (127284778): RNA-binding protein 8A [K12876]
- mago (127286815): protein mago nashi [K12877]
- Hpr1 (127284703): THO complex subunit 1 [K12878]
- tho2 (127286829): THO complex subunit 2 [K12879]
- tex (127291118): THO complex subunit 3 [K12880]
- Ref1 (127290008): THO complex subunit 4 [K12881]
- Cbp80 (127281686): nuclear cap-binding protein subunit 1 [K12882]
- Cbp20 (127277084): nuclear cap-binding protein subunit 2 [K12883]
- 127285011: ATP-dependent RNA helicase [K13025; EC 5.6.2.7]
- Pnn (127277105): pinin [K13114]
- Snup (127282176): snurportin-1 [K13151]
- thoc5 (127289145): THO complex subunit 5 [K13174]
- thoc6 (127284246): THO complex subunit 6 [K13175]
- thoc7 (127282790): THO complex subunit 7 [K13176]
- Sec13 (127287499): protein transport protein SEC13 [K14004]
- 127282894: nuclear RNA export factor 1-like [K14284]
- Nxt1 (127282936): NTF2-related export protein 1/2 [K14285]
- Ranbp21 (127281375): exportin-5 [K14289]
- emb (127277788): exportin-1 [K14290]
- Phax (127281383): phosphorylated adapter RNA export protein [K14291]
- Fs(2)Ket (127280900): importin subunit beta-1 isoform X1 [K14293]
- Pym (127290555): partner of Y14 and mago [K14294]
- Nup50 (127288132): nuclear pore complex protein Nup50 [K14295]
- 127287406: nuclear pore complex protein Nup153 [K14296]
- Nup98-96 (127283552): nuclear pore complex protein Nup98-Nup96 [K14297]
- Rae1 (127284166): protein Rae1 [K14298]
- Nup44A (127280517): nucleoporin SEH1 [K14299]
- Nup133 (127283627): nuclear pore complex protein Nup133 [K14300]
- Nup107 (127279465): nuclear pore complex protein Nup107 [K14301]
- Nup37 (127281389): nucleoporin Nup37 [K14302]
- Nup160 (127281903): nuclear pore complex protein Nup160 homolog [K14303]
- Nup75 (127289327): nuclear pore complex protein Nup85 [K14304]
- 127291169: nucleoporin Nup43 [K14305]
- Nup62 (127278533): nuclear pore complex protein Nup62 [K14306]
- Nup54 (127285104): nuclear pore complex protein Nup54 [K14308]
- 127287036: nuclear pore complex protein Nup93 [K14309]
- Nup205 (127282536): nuclear pore complex protein Nup205 [K14310]
- Nup154 (127290789): nuclear pore complex protein Nup155 [K14312]
- 127281813: nuclear pore complex protein Nup53 [K14313]
- Gp210 (127277996): nuclear pore complex protein Nup210 [K14314]
- Ndc1 (127283254): nucleoporin NDC1 [K14315]
- mbo (127277356): nuclear pore complex protein Nup88 [K14318]
- RanGAP (127290718): Ran GTPase-activating protein 1 [K14319]
- 127279272: aladin [K14320]
- Bin1 (127285985): histone deacetylase complex subunit SAP18 [K14324]
- RnpS1 (127283292): RNA-binding protein with serine-rich domain 1 [K14325]
- Upf1 (127289276): regulator of nonsense transcripts 1 [K14326; EC 5.6.2.5, 5.6.2.3]
- Upf2 (127290709): regulator of nonsense transcripts 2 [K14327]
- Kap-alpha1 (127280744): importin subunit alpha-7 [K15042]
- Pen (127278271): importin subunit alpha [K15043]
- Tnpo-SR (127290399): transportin-3 [K15436]
- Cse1 (127287936): exportin-2 [K18423]
- Ranbp16 (127283241): exportin-7 [K18460]
- Dbp80 (127291338): ATP-dependent RNA helicase DDX19/DBP5 [K18655; EC 5.6.2.7]
- Tnpo (127280613): transportin-1 [K18752]
- 127288598: importin-4 [K20221]
- Karybeta3 (127280060): importin-5 [K20222]
- msk (127282054): importin-7 [K20223]
- Ipo9 (127288143): importin-9 [K20224]
- Kr-h2 (127281860): Krueppel homolog 2 [K20724]
- Kap-alpha3 (127285174): importin subunit alpha-4/3 [K23583]
- Impbeta11 (127287226): importin-11 [K25201]
- 127281231: exportin-4 [K25203]
- ebo (127277604): exportin-6 [K25204]

This pathway is Nucleocytoplasmic transport - Leptopilina boulardi.
KEGG pathway lbd03013
Class: Genetic Information Processing > Translation

The exchange of molecules between the nucleus and cytoplasm is mediated through nuclear pore complexes (NPCs) embedded in the nuclear envelope. The NPC is composed of highly conserved, distinct structural modules: the inner pore ring, the cytoplasmic and nuclear rings as well as the cytoplasmic filaments and the nuclear basket. Nuclear transport receptors (e.g. importins and exportins) mediate translocation of cargos through the NPC. Cargo proteins harbouring a nuclear export signal (NES) bind to exportins and Ran-GTP to form an export complex in the nucleoplasm. Nuclear export of bulk mRNA is provided by the non-karyopherin transport proteins TAP-p15 in a Ran-GTP-independent manner. Several EJC factors are known to function in mRNA export.
